Organism: Rattus norvegicus (translated from human by orthology)
Evidence: text mining, prediction, high-throughput screens or automatic expansion of pathway diagrams; not curated as such by hand

Text-mined or predicted regulation:
- Pts acts on [this gene product] [Sparser; PMID 21924908, 26816343]
- Stk24 (Serine/threonine-protein kinase 24) acts on [this gene product] [REACH, Sparser; PMID 24872548, 28502042]
- A6I3C7 acts on [this gene product] [REACH; PMID 23195829]
- Akap12 (A-kinase anchor protein 12) acts on [this gene product] [REACH; PMID 29391485]
- Cdk5 (Cyclin-dependent kinase 5) acts on [this gene product] [REACH; PMID 28502042]
- Gpi (Glucose-6-phosphate isomerase) acts on [this gene product] [REACH; PMID 28717253]
- Kcnip2 (A-type potassium channel modulatory protein KCNIP2) acts on [this gene product] [REACH; PMID 29652865]
- Vasp acts on [this gene product] [REACH; PMID 35016500]
- Arhgap35 (Rho GTPase-activating protein 35) induces transcription of [this gene product] [ExTRI; PMID 12429740, 15102857, 16707504]
- Fos (Protein c-Fos) induces transcription of [this gene product] [ExTRI; PMID 10085083, 15068801]
- A6HB98 induces transcription of [this gene product] [ExTRI; PMID 24658119]
- A6IGC9 induces transcription of [this gene product] [ExTRI; PMID 9658178]
- A6JLE7 induces transcription of [this gene product] [ExTRI; PMID 17951409]
- Esr1 induces transcription of [this gene product] [ExTRI; PMID 11060289]
- Lrrfip1 induces transcription of [this gene product] [ExTRI; PMID 21140450]
- Ncoa3 induces transcription of [this gene product] [ExTRI; PMID 17575012]
- Pitx2 (Pituitary homeobox 2) induces transcription of [this gene product] [GEREDB; PMID 11854422]
- Q6MG87 induces transcription of [this gene product] [ExTRI; PMID 9950815]
- Ssrp1 (FACT complex subunit SSRP1) induces transcription of [this gene product] [ExTRI; PMID 11773437]
- Tcf3 induces transcription of [this gene product] [ExTRI; PMID 20388805]
- Transcription factors without a cited paper, each regulates transcription of [this gene product]: E2f4, Mitf [PAZAR, DoRothEA confidence D]; Nrf1 [ENCODE-proximal]
- Phosphorylation at Ser26 by Cdk5 [REACH; PMID 28502042]
- Phosphorylation at Ser88 by Egf [REACH; PMID 26816343]
- Phosphorylation at Thr100 by Egf [REACH; PMID 26816343]; Rock1 [REACH; PMID 26816343]
- Phosphorylation at Ser188 by [this gene product] [REACH; PMID 24938713, 34088899]; Slk [REACH, RLIMS-P; PMID 18420945, 20377524]; Pts [Sparser; PMID 21924908, 26816343]; Prkce [REACH; PMID 24191200]; Akap12 [REACH; PMID 29391485]; Gpi [REACH; PMID 28717253]; Kcnip2 [REACH; PMID 29652865]; A6I3C7 [REACH; PMID 23195829]; Ppp1r12a [REACH; PMID 31256982]; Vasp [REACH; PMID 35016500]

Target: Rhoa
Identifier: P61589
Protein name: Transforming protein RhoA